Pathway: Non-homologous end-joining - Epinephelus fuscoguttatus (brown-marbled grouper)
KEGG pathway efo03450
Organism: Epinephelus fuscoguttatus (brown-marbled grouper) (Eukaryotes > Animals > Fishes > other Teleostei)
Derived from the reference map by orthology, which does not show that the pathway is active here.
Class: Genetic Information Processing > Replication and repair

Genes
- dntt (125903507): DNA nucleotidylexotransferase [K00977; EC 2.7.7.31]
- poll (125885412): DNA polymerase lambda [K03512; EC 2.7.7.7, 4.2.99.-]
- polm (125906065): DNA polymerase mu [K03513; EC 2.7.7.7]
- fen1 (125881768): flap endonuclease 1 [K04799; EC 3.1.-.-]
- zgc:110269 (125902146): probable flap endonuclease 1 homolog [K04799; EC 3.1.-.-]
- prkdc (125881735): DNA-dependent protein kinase catalytic subunit isoform X1 [K06642; EC 2.7.11.1]
- lig4 (125885039): DNA ligase 4 [K10777; EC 6.5.1.1]
- mre11a (125888408): double-strand break repair protein MRE11 [K10865]
- rad50 (125898538): DNA repair protein RAD50 [K10866; EC 3.6.-.-]
- xrcc6 (125880513): X-ray repair cross-complementing protein 6 [K10884]
- xrcc5 (125899211): ATP-dependent DNA helicase 2 subunit 2 [K10885]
- 125890844: DNA-repair protein XRCC4 [K10886]
- xrcc4 (125905565): DNA-repair protein XRCC4 [K10886]
- dclre1c (125882884): DNA cross-link repair 1C protein [K10887; EC 3.1.-.-]
- nhej1 (125884849): non-homologous end-joining factor 1 [K10980]
